Agmatine biosynthesis in Novilysobacter ciconiae

Class: Amine and polyamine biosynthesis. Proteins placed by automatic annotation (unreviewed entries).

Sub-pathway: agmatine from L-arginine
Step 1 of 1: arginine decarboxylase (EC 4.1.1.19). Genes: speA (INQ41_12475, A0A7S6UFN2)
  L-arginine + H(+) = agmatine + CO2 [RHEA:17641]
